EMBL GEMs Buttiauxella ferragutiae ATCC 51602: Methionine Metabolism
Organism: Buttiauxella ferragutiae ATCC 51602
13 reactions and 18 genes.
The model file names no subsystems; reactions are grouped by the subsystem or pathway that their identifiers have in BiGG, VMH, KEGG or MetaCyc, so a group may be only a fragment of its pathway.

1. Homoserine O-succinyltransferase, EC 2.3.1.46
   L-Homoserine + Succinyl-CoA => CoA + O-Succinyl-L-homoserine  (cytosol)
   Genes: WP_064541334.1

2. O-succinylhomoserine lyase (L-cysteine), EC 2.5.1.48
   L-Cysteine + O-Succinyl-L-homoserine => L-Cystathionine + H+ + Succinate  (cytosol)
   Genes: WP_064541682.1

3. Cystathionine b-lyase, EC 4.4.1.8
   L-Cystathionine + H2O => L-Homocysteine + Ammonium + Pyruvate  (cytosol)
   Genes: WP_064540061.1 or WP_064545854.1 or WP_064547238.1

4. Methionine synthase, EC 2.1.1.13
   5-Methyltetrahydrofolate + L-Homocysteine => H+ + L-Methionine + 5,6,7,8-Tetrahydrofolate  (cytosol)
   Genes: WP_064541318.1 or WP_064541477.1

5. Methionine adenosyltransferase, EC 2.5.1.6
   ATP + H2O + L-Methionine => S-Adenosyl-L-methionine + Phosphate + Diphosphate  (cytosol)
   Genes: WP_064543569.1 or WP_074388570.1

6. Cytosine 5 methyltransferase, EC 2.1.1.37
   S-Adenosyl-L-methionine + Cytosine <=> S-Adenosyl-L-homocysteine + H+ + 5-Methylcytosine  (cytosol)

7. S-adenosylhomocysteine nucleosidase, EC 3.2.2.9
   S-Adenosyl-L-homocysteine + H2O => Adenine + S-Ribosyl-L-homocysteine  (cytosol)
   Genes: WP_064539792.1 or WP_064539794.1 or WP_064547686.1

8. S-ribosylhomocysteine cleavage enzyme, EC 4.4.1.21
   S-Ribosyl-L-homocysteine => 4,5-dihydroxy-2,3-pentanedione + L-Homocysteine  (cytosol)
   Genes: WP_064543968.1

9. 4,5-dihydroxy-2,3-pentanedione cyclization (spontaneous)
   4,5-dihydroxy-2,3-pentanedione => H2O + 4-hydroxy-5-methyl-3(2H)-furanone  (cytosol)
   Genes: none (spontaneous)

10. METS, EC 2.1.1.13
   5-Methyltetrahydrofolate + L-Homocysteine => L-Methionine + 5,6,7,8-Tetrahydrofolate  (cytosol)
   Genes: WP_064541318.1 or WP_064541477.1

11. Methionine oxidation 2 (spontaneous)
   Hydrogen peroxide + L-Methionine => H2O + L-methionine-R-sulfoxide  (cytosol)
   Genes: none (spontaneous)

12. L-methionine-R-sulfoxide reductase, EC 1.8.4.14
   L-methionine-R-sulfoxide + Reduced thioredoxin => H2O + L-Methionine + Oxidized thioredoxin  (cytosol)
   Genes: (WP_034461718.1 and WP_064547646.1) or (WP_064544341.1 and WP_064547646.1)

13. L-methionine-S-oxide reductase, EC 1.8.4.14
   L-Methionine Sulfoxide + Reduced thioredoxin => H2O + L-Methionine + Oxidized thioredoxin  (cytosol)
   Genes: (WP_034461718.1 and WP_064540610.1) or (WP_034461718.1 and WP_064542135.1) or (WP_064540610.1 and WP_064544341.1) or (WP_064542135.1 and WP_064544341.1)

Genes: WP_064539792.1, WP_064539794.1, WP_064547686.1, WP_064540061.1, WP_064545854.1, WP_064547238.1, WP_064541334.1, WP_064543569.1, WP_074388570.1, WP_064541318.1, WP_064541477.1, WP_034461718.1, WP_064540610.1, WP_064542135.1, WP_064544341.1, WP_064547646.1, WP_064543968.1, WP_064541682.1